A KEGG organism pathway
Organism: Bufo gargarizans (Asiatic toad) (Eukaryotes > Animals > Amphibians > Anura)
Projected from a reference pathway through KEGG orthologs, so not all of it need apply to this organism.

## Interactions and regulation (reference wiring, genes placed by orthology)
* SLC8A3 group (SLC8A3, SLC8A2, 122920651 [SLC8A], 122936247 [SLC8A]) is linked to Sodium cation and Calcium cation (relation type not given).
* Calcium cation is linked to PLCD1/PLCD3/PLCD4 and MCU (relation type not given).
* PLCD1/PLCD3/PLCD4 is linked to ITPR1/ITPR2/ITPR3 via D-myo-Inositol 1,4,5-trisphosphate.
* PLCD1/PLCD3/PLCD4 is linked to PRKCB/PRKCG/122923186 [PRKCA] via Diacylglycerol.
* ITPR1/ITPR2/ITPR3 is linked to Calcium cation (relation type not given).
* PRKCB/PRKCG/122923186 [PRKCA] is linked to Calcium cation (relation type not given).
* CHRM1 group (CHRM1, CHRM5, ADRB1, ADRB2, DRD1, HRH2, HTR4, HTR5A, HTR6, HTR7, ADORA2A, ADORA2B, DRD5, 122927142 [ADRB3], 122923425 [HTR5], 122926554 [HTR7], 122942457 [DRD5]) activates GNAS/GNAL.
* GNAS/GNAL activates ADCY1 group (ADCY1, ADCY3, ADCY4, ADCY7, ADCY9).
* ADCY1 group is linked to PRKACB/122927346 [PKA]/122927350 [PKA] via 3',5'-Cyclic AMP.
* PRKACB/122927346 [PKA]/122927350 [PKA] inhibits PLN by phosphorylation.
* PLN inhibits ATP2A2/ATP2A3/ATP2A1.
* ATP2A2/ATP2A3/ATP2A1 is linked to Calcium cation (relation type not given).
* ATP2B1 group (ATP2B1, ATP2B4, ATP2B2, ATP2B3) is linked to Calcium cation (relation type not given).
* STIM1/STIM2 activates ORAI1/ORAI2.
* ORAI1/ORAI2 is linked to Calcium cation (relation type not given).
* SLN/122932411 [SLN] inhibits ATP2A2/ATP2A3/ATP2A1.
* The complex of VDAC1/VDAC2/VDAC3 + PPIF/122929462 [PPIF] + SLC25A4 group (SLC25A4, SLC25A5, 122931850 [SLC25A4S], 122944219 [SLC25A4S]) is linked to Calcium cation (relation type not given).
* TNNC1/TNNC2/122935926 [TNNC1] is linked to Calcium cation (relation type not given).
* CACNA1C group (CACNA1C, CACNA1D, CACNA1F, CACNA1S) is linked to Calcium cation (relation type not given).
* CACNA1C group activates RYR1/RYR3.
* RYR1/RYR3 is linked to Calcium cation (relation type not given).
* CACNA1A/CACNA1B/CACNA1E is linked to Calcium cation (relation type not given).
* CACNA1G/CACNA1H/CACNA1I is linked to Calcium cation (relation type not given).
* GRIN2A group (GRIN2A, GRIN2B, GRIN2C, GRIN2D, GRIN3A, GRIN3B, P2RX1, P2RX3, P2RX4, P2RX5, P2RX7, 122926685 [CHRNA7], 122929662 [CHRNA7], 122946141 [GRIN1], 122946147 [GRIN1]) is linked to Calcium cation (relation type not given).
* PHKG1 group (PHKG1, PHKG2, PHKB, PHKA2) binds CALM1 group (CALM1, CALML4, CALM2, 122921663 [CALM]).
* CALM1 group activates MYLK3 group (MYLK3, MYLK4, MYLK2, MYLK, 122940368 [MYLK]), PDE1B/PDE1C/PDE1A and ADCY1/ADCY3.
* CALM1 group is linked to Calcium cation (relation type not given).
* CALM1 group binds NOS1 group (NOS1, 122930441 [NOS2], 122931705 [NOS2], 122938595 [NOS3], 122938785 [NOS3]).
* PPP3CC group (PPP3CC, PPP3CB, PPP3CA, PPP3R1) binds CALM1 group.
* PPP3CC group activates NFATC2 group (NFATC2, NFATC3, NFATC4, 122937923 [NFATC1], 122945175 [NFATC1]) and TFEB by dephosphorylation.
* CAMK1D group (CAMK1D, CAMK1G, CAMK1, CAMK2B, CAMK2A, CAMK2G, CAMK2D, CAMK4, 122930211 [CAMK4]) binds CALM1 group.
* EGF group (EGF, TGFA, PDGFA, PDGFB, PDGFD, PDGFC, FGF1, FGF2, FGF8, FGF22, FGF3, FGF4, FGF10, FGF6, FGF5, FGF7, FGF9, FGF20, FGF16, FGF19, FGF21, FGF23, VEGFA, VEGFD, VEGFC, NGF, HGF, MST1, GDNF, 122944437 [TGFA]) activates EGFR group (EGFR, ERBB2, ERBB3, ERBB4, PDGFRA, PDGFRB, FGFR1, FGFR2, FGFR3, FGFR4, FLT1, FLT4, KDR, NTRK1, NTRK2, NTRK3, MET, MST1R, RET, 122946033 [FLT1]).
* EGFR group activates PLCG1.
* PLCG1 is linked to ITPR1/ITPR2/ITPR3 via D-myo-Inositol 1,4,5-trisphosphate.
* PLCG1 is linked to PRKCB/PRKCG/122923186 [PRKCA] via Diacylglycerol.
* CHRM2 group (CHRM1, CHRM2, ADRA1B, ADRA1D, HRH1, HTR2A, HTR2B, AGTR1, GRPR, CCKAR, CXCR4, EDNRA, EDNRB, NTSR1, TACR1, TACR3, AVPR1A, AVPR1B, OXTR, LHCGR, PTGER3, PTGFR, TBXA2R, PTAFR, TRHR, CYSLTR1, GRM1, GRM5, 122929454 [F2R], 122929461 [F2R], 122929467 [F2R], 122929482 [F2R], 122929491 [F2R], 122936018 [F2R], 122936061 [F2R], 122936072 [F2R], 122921669 [BDKRB2], 122921832 [BDKRB2], 122921909 [BDKRB2], 122924034 [ADRA1A], 122940422 [HTR2], 122931463 [AGTR1], 122923127 [CCKAR], 122919387 [EDNRB], 122923313 [NTSR1], 122940274 [NTSR1], 122940275 [NTSR1], 122929444 [PTGER1], 122920918 [TRHR], 122921054 [TRHR], 122941784 [TRHR], 122933319 [LTB4R2], 122938391 [LTB4R2], 122935031 [CYSLTR1]) activates GNA15 group (GNA15, 122923107 [GNAQ], 122920385 [GNA11], 122933040 [GNA14]).
* GNA15 group activates PLCB3 group (PLCB3, PLCB2, PLCB4, PLCB1).
* PLCB3 group is linked to ITPR1/ITPR2/ITPR3 via D-myo-Inositol 1,4,5-trisphosphate.
* PLCB3 group is linked to PRKCB/PRKCG/122923186 [PRKCA] via Diacylglycerol.
* PLCE1 is linked to ITPR1/ITPR2/ITPR3 via D-myo-Inositol 1,4,5-trisphosphate.
* PLCE1 is linked to PRKCB/PRKCG/122923186 [PRKCA] via Diacylglycerol.
* PLCE1 is linked to 3',5'-Cyclic AMP (relation type not given).
* PLCZ1/122919832 [PLCZ] is linked to ITPR1/ITPR2/ITPR3 via D-myo-Inositol 1,4,5-trisphosphate.
* PLCZ1/122919832 [PLCZ] is linked to PRKCB/PRKCG/122923186 [PRKCA] via Diacylglycerol.
* CASQ1/122922825 [CASQ2] binds the complex of TRDN + ASPH + RYR1/RYR3.
* PTK2B is linked to Calcium cation (relation type not given).
* 122931523 [CD38] is linked to RYR1/RYR3 via Cyclic ADP-ribose.
* 122931523 [CD38] is linked to ATP and NADH (relation type not given).
* 122931523 [CD38] is linked to TPCN1/TPCN2 via Nicotinic acid adenine dinucleotide phosphate.
* TPCN1/TPCN2 is linked to Calcium cation (relation type not given).
* SPHK2/SPHK1 is linked to Sphingosine 1-phosphate (relation type not given).
* 1-Phosphatidyl-1D-myo-inositol 3,5-bisphosphate is linked to TPCN1/TPCN2 and MCOLN1/MCOLN2/MCOLN3 (relation type not given).
* MCOLN1/MCOLN2/MCOLN3 is linked to Calcium cation (relation type not given).
* ITPKA/ITPKB/ITPKC is linked to Calcium cation (relation type not given).

## Genes
* ASPH (122939107): aspartyl/asparaginyl beta-hydroxylase isoform X1 [K00476; EC 1.14.11.16]
* PHKG1 (122932805): phosphorylase b kinase gamma catalytic chain, skeletal muscle/heart isoform [K00871; EC 2.7.11.19]
* PHKG2 (122945299): phosphorylase b kinase gamma catalytic chain, liver/testis isoform [K00871; EC 2.7.11.19]
* MYLK3 (122920471): myosin light chain kinase 3 isoform X1 [K00907; EC 2.7.11.18]
* MYLK4 (122939426): LOW QUALITY PROTEIN: myosin light chain kinase family member 4 [K00907; EC 2.7.11.18]
* 122940368: myosin light chain kinase, smooth muscle-like isoform X1 [K00907; EC 2.7.11.18]
* MYLK2 (122941810): myosin light chain kinase 2, skeletal/cardiac muscle [K00907; EC 2.7.11.18]
* MYLK (122942078): myosin light chain kinase, smooth muscle [K00907; EC 2.7.11.18]
* ITPKA (122921769): inositol-trisphosphate 3-kinase A [K00911; EC 2.7.1.127]
* ITPKB (122934181): inositol-trisphosphate 3-kinase B [K00911; EC 2.7.1.127]
* ITPKC (122946743): inositol-trisphosphate 3-kinase C isoform X1 [K00911; EC 2.7.1.127]
* PLCG1 (122940991): 1-phosphatidylinositol 4,5-bisphosphate phosphodiesterase gamma-1 isoform X1 [K01116; EC 3.1.4.11]
* 122931523: ADP-ribosyl cyclase/cyclic ADP-ribose hydrolase 1-like [K01242; EC 3.2.2.6, 2.4.99.20]
* 122921663: calmodulin-1 [K02183]
* CALM1 (122921860): calmodulin-1 [K02183]
* CALML4 (122929535): calmodulin-like protein 4 isoform X1 [K02183]
* CALM2 (122934288): calmodulin-2 [K02183]
* NGF (122932020): nerve growth factor, beta [K02582]
* 122923186: protein kinase C alpha type isoform X1 [K02677; EC 2.7.11.13]
* NTRK1 (122921449): high affinity nerve growth factor receptor [K03176; EC 2.7.10.1]
* 122929454: proteinase-activated receptor 1-like [K03914]
* 122929461: proteinase-activated receptor 1-like [K03914]
* 122929467: proteinase-activated receptor 1-like [K03914]
* 122929482: proteinase-activated receptor 1-like [K03914]
* 122929491: proteinase-activated receptor 1-like [K03914]
* 122936018: proteinase-activated receptor 1-like [K03914]
* 122936061: proteinase-activated receptor 1-like [K03914]
* 122936072: proteinase-activated receptor 1-like [K03914]
* 122921669: B2 bradykinin receptor-like [K03916]
* 122921832: B2 bradykinin receptor-like [K03916]
* 122921909: B2 bradykinin receptor-like [K03916]
* CHRM1 (122920639): LOW QUALITY PROTEIN: muscarinic acetylcholine receptor M1 [K04129]
* CHRM2 (122928423): muscarinic acetylcholine receptor M2 [K04130]
* CHRM5 (122922186): muscarinic acetylcholine receptor M5 [K04133]
* 122924034: alpha-1A adrenergic receptor-like [K04135]
* ADRA1B (122926528): alpha-1B adrenergic receptor [K04136]
* ADRA1D (122939259): alpha-1D adrenergic receptor [K04137]
* ADRB1 (122941104): beta-1 adrenergic receptor [K04141]
* ADRB2 (122926098): beta-2 adrenergic receptor [K04142]
* 122927142: beta-4C adrenergic receptor-like [K04143]
* DRD1 (122926166): D(1A) dopamine receptor [K04144]
* HRH1 (122943550): histamine H1 receptor [K04149]
* HRH2 (122926394): histamine H2 receptor [K04150]
* HTR2A (122932943): 5-hydroxytryptamine receptor 2A [K04157]
* HTR2B (122934431): 5-hydroxytryptamine receptor 2B [K04157]
* 122940422: 5-hydroxytryptamine receptor 2A-like [K04157]
* HTR4 (122926068): 5-hydroxytryptamine receptor 4 [K04160]
* 122923425: 5-hydroxytryptamine receptor 5A-like [K04161]
* HTR5A (122939480): 5-hydroxytryptamine receptor 5A [K04161]
* HTR6 (122927046): 5-hydroxytryptamine receptor 6 [K04162]
* 122926554: 5-hydroxytryptamine receptor 7 [K04163]
* HTR7 (122942427): 5-hydroxytryptamine receptor 7 [K04163]
* 122931463: type-2 angiotensin II receptor-like [K04166]
* AGTR1 (122935012): type-1 angiotensin II receptor [K04166]
* GRPR (122933232): gastrin-releasing peptide receptor [K04169]
* CXCR4 (122944750): C-X-C chemokine receptor type 4 [K04189]
* 122923127: cholecystokinin receptor-like isoform X1 [K04194]
* CCKAR (122930937): cholecystokinin receptor type A [K04194]
* EDNRA (122943035): endothelin-1 receptor [K04197]
* 122919387: endothelin receptor type B-like [K04198]
* EDNRB (122931199): endothelin receptor type B [K04198]
* 122923313: neurotensin receptor type 1-like [K04211]
* 122940274: neurotensin receptor type 1-like [K04211]
* 122940275: neurotensin receptor type 1-like [K04211]
* NTSR1 (122941801): neurotensin receptor type 1 [K04211]
* TACR1 (122927450): substance-P receptor isoform X1 [K04222]
* TACR3 (122925203): neuromedin-K receptor [K04224]
* AVPR1A (122925926): vasopressin V1a receptor [K04226]
* AVPR1B (122933130): vasopressin V1b receptor [K04227]
* OXTR (122943981): oxytocin receptor [K04229]
* LHCGR (122935112): lutropin-choriogonadotropic hormone receptor [K04248]
* 122929444: prostaglandin E2 receptor EP1 subtype-like [K04258]
* PTGER3 (122943655): prostaglandin E2 receptor EP3 subtype [K04260]
* PTGFR (122943870): prostaglandin F2-alpha receptor [K04262]
* TBXA2R (122946526): thromboxane A2 receptor [K04264]
* ADORA2A (122934235): adenosine receptor A2a [K04266]
* ADORA2B (122930398): adenosine receptor A2b [K04267]
* PTAFR (122931111): platelet-activating factor receptor isoform X1 [K04279]
* 122920918: thyrotropin-releasing hormone receptor-like [K04282]
* 122921054: thyrotropin-releasing hormone receptor-like [K04282]
* TRHR (122939240): thyrotropin-releasing hormone receptor [K04282]
* 122941784: thyrotropin-releasing hormone receptor-like [K04282]
* 122933319: LOW QUALITY PROTEIN: leukotriene B4 receptor 2-like [K04297]
* 122938391: leukotriene B4 receptor 2-like [K04297]
* 122935031: cysteinyl leukotriene receptor 2-like [K04322]
* CYSLTR1 (122946288): cysteinyl leukotriene receptor 1 isoform X1 [K04322]
* CACNA1A (122929365): voltage-dependent calcium channel P/Q type alpha-1A [K04344]
* 122927346: cAMP-dependent protein kinase catalytic subunit alpha isoform X1 [K04345; EC 2.7.11.11]
* 122927350: cAMP-dependent protein kinase catalytic subunit alpha isoform X1 [K04345; EC 2.7.11.11]
* PRKACB (122943276): cAMP-dependent protein kinase catalytic subunit beta isoform X1 [K04345; EC 2.7.11.11]
* PPP3CC (122927304): serine/threonine-protein phosphatase 2B catalytic subunit gamma isoform [K04348; EC 3.1.3.16]
* PPP3CB (122941794): serine/threonine-protein phosphatase 2B catalytic subunit beta isoform isoform X1 [K04348; EC 3.1.3.16]
* PPP3CA (122944204): serine/threonine-protein phosphatase 2B catalytic subunit alpha isoform isoform X1 [K04348; EC 3.1.3.16]
* EGF (122946843): pro-epidermal growth factor [K04357]
* FGF8 (122919643): fibroblast growth factor [K04358]
* FGF22 (122920276): fibroblast growth factor [K04358]
* FGF3 (122920824): fibroblast growth factor [K04358]
* FGF4 (122920825): fibroblast growth factor [K04358]
* FGF10 (122924784): fibroblast growth factor [K04358]
* FGF6 (122926548): fibroblast growth factor [K04358]
* FGF5 (122927476): fibroblast growth factor [K04358]
* FGF7 (122927619): fibroblast growth factor [K04358]
* FGF9 (122932252): fibroblast growth factor [K04358]
* FGF20 (122939788): fibroblast growth factor [K04358]
* FGF16 (122946825): fibroblast growth factor [K04358]
* PDGFA (122938815): platelet-derived growth factor subunit A isoform X1 [K04359]
* NTRK2 (122922907): BDNF/NT-3 growth factors receptor [K04360; EC 2.7.10.1]
* EGFR (122939241): epidermal growth factor receptor [K04361; EC 2.7.10.1]
* FGFR1 (122927312): fibroblast growth factor receptor 1 isoform X1 [K04362; EC 2.7.10.1]
* PDGFRA (122941740): platelet-derived growth factor receptor alpha isoform X1 [K04363; EC 2.7.10.1]
* 122937923: LOW QUALITY PROTEIN: nuclear factor of activated T-cells, cytoplasmic 1-like [K04446]
* 122945175: nuclear factor of activated T-cells, cytoplasmic 1-like isoform X1 [K04446]
* CAMK2B (122927375): calcium/calmodulin-dependent protein kinase type II subunit beta isoform X1 [K04515; EC 2.7.11.17]
* CAMK2A (122928362): calcium/calmodulin-dependent protein kinase type II subunit alpha [K04515; EC 2.7.11.17]
* CAMK2G (122939966): calcium/calmodulin-dependent protein kinase type II subunit gamma isoform X1 [K04515; EC 2.7.11.17]
* CAMK2D (122943504): calcium/calmodulin-dependent protein kinase type II subunit delta isoform X1 [K04515; EC 2.7.11.17]
* GRM1 (122935464): metabotropic glutamate receptor 1 [K04603]
* GRM5 (122931933): metabotropic glutamate receptor 5 isoform X1 [K04604]
* GNAS (122941427): guanine nucleotide-binding protein G(s) subunit alpha isoform X1 [K04632]
* GNAL (122938258): guanine nucleotide-binding protein G(olf) subunit alpha [K04633]
* 122923107: guanine nucleotide-binding protein G(q) subunit alpha [K04634]
* 122920385: guanine nucleotide-binding protein subunit alpha-11 [K04635]
* 122933040: guanine nucleotide-binding protein subunit alpha-14 [K04636]
* GNA15 (122930898): guanine nucleotide-binding protein subunit alpha-15 [K04637]
* SPHK2 (122926659): sphingosine kinase 2 [K04718; EC 2.7.1.91]
* SPHK1 (122942216): sphingosine kinase 1 [K04718; EC 2.7.1.91]
* 122926685: neuronal acetylcholine receptor subunit alpha-7-like [K04809]
* 122929662: neuronal acetylcholine receptor subunit alpha-7 [K04809]
* CACNA1B (122946303): voltage-dependent calcium channel N type alpha-1B [K04849]
* CACNA1C (122928487): voltage-dependent calcium channel L type alpha-1C [K04850]
* CACNA1D (122943424): voltage-dependent calcium channel L type alpha-1D [K04851]
* CACNA1E (122943394): voltage-dependent calcium channel R type alpha-1E [K04852]
* CACNA1F (122919691): voltage-dependent calcium channel L type alpha-1F [K04853]
* CACNA1G (122940367): voltage-dependent calcium channel T type alpha-1G [K04854]
* CACNA1H (122945060): voltage-dependent calcium channel T type alpha-1H [K04855]
* CACNA1I (122943457): voltage-dependent calcium channel T type alpha-1I [K04856]
* CACNA1S (122933053): voltage-dependent calcium channel L type alpha-1S [K04857]
* ITPR1 (122943343): inositol 1,4,5-trisphosphate receptor type 1 isoform X1 [K04958]
* ITPR2 (122928526): LOW QUALITY PROTEIN: inositol 1,4,5-trisphosphate receptor type 2 [K04959]
* ITPR3 (122933262): inositol 1,4,5-trisphosphate receptor type 3 isoform X1 [K04960]
* RYR1 (122946356): LOW QUALITY PROTEIN: ryanodine receptor 1 [K04961]
* RYR3 (122921996): ryanodine receptor 3 [K04963]
* MCOLN1 (122929437): mucolipin 1 [K04992]
* MCOLN2 (122943142): mucolipin 2 [K04993]
* MCOLN3 (122943143): mucolipin 3 [K04994]
* ERBB2 (122940045): receptor tyrosine-protein kinase erbB-2 [K05083; EC 2.7.10.1]
* ERBB3 (122930772): receptor tyrosine-protein kinase erbB-3 [K05084; EC 2.7.10.1]
* ERBB4 (122944375): receptor tyrosine-protein kinase erbB-4 isoform X1 [K05085; EC 2.7.10.1]
* PDGFRB (122928360): platelet-derived growth factor receptor beta [K05089; EC 2.7.10.1]
* FGFR2 (122941585): fibroblast growth factor receptor 2 isoform X1 [K05093; EC 2.7.10.1]
* FGFR3 (122939392): fibroblast growth factor receptor 3 isoform X1 [K05094; EC 2.7.10.1]
* FGFR4 (122926055): fibroblast growth factor receptor 4 isoform X1 [K05095; EC 2.7.10.1]
* FLT1 (122930927): vascular endothelial growth factor receptor 1 [K05096; EC 2.7.10.1]
* 122946033: vascular endothelial growth factor receptor kdr-like [K05096; EC 2.7.10.1]
* FLT4 (122928355): vascular endothelial growth factor receptor 3 isoform X1 [K05097; EC 2.7.10.1]
* KDR (122941781): vascular endothelial growth factor receptor 2 [K05098; EC 2.7.10.1]
* MET (122927947): hepatocyte growth factor receptor isoform X1 [K05099; EC 2.7.10.1]
* MST1R (122922654): macrophage-stimulating protein receptor isoform X1 [K05100; EC 2.7.10.1]
* NTRK3 (122927536): NT-3 growth factor receptor isoform X1 [K05101; EC 2.7.10.1]
* RET (122942424): proto-oncogene tyrosine-protein kinase receptor Ret [K05126; EC 2.7.10.1]
* 122946141: glutamate receptor ionotropic, NMDA 1 isoform X1 [K05208]
* 122946147: glutamate receptor ionotropic, NMDA 1-like isoform X1 [K05208]
* GRIN2A (122945458): glutamate receptor ionotropic, NMDA 2A [K05209]
* GRIN2B (122943814): glutamate receptor ionotropic, NMDA 2B [K05210]
* GRIN2C (122941969): glutamate receptor ionotropic, NMDA 2C [K05211]
* GRIN2D (122926126): glutamate receptor ionotropic, NMDA 2D [K05212]
* GRIN3A (122927601): glutamate receptor ionotropic, NMDA 3A [K05213]
* GRIN3B (122927315): glutamate receptor ionotropic, NMDA 3B [K05214]
* P2RX1 (122933089): P2X purinoceptor 1 isoform X1 [K05215]
* P2RX3 (122942124): LOW QUALITY PROTEIN: P2X purinoceptor 3 [K05217]
* P2RX4 (122924542): P2X purinoceptor 4 [K05218]
* P2RX5 (122932402): P2X purinoceptor 5 isoform X1 [K05219]
* P2RX7 (122924544): P2X purinoceptor 7 isoform X1 [K05220]
* VEGFA (122923368): vascular endothelial growth factor A isoform X1 [K05448]
* VEGFD (122932382): vascular endothelial growth factor D [K05449]
* VEGFC (122940632): vascular endothelial growth factor C [K05449]
* PDGFD (122931035): platelet-derived growth factor D [K05450]
* PDGFC (122942494): platelet-derived growth factor C [K05450]
* GDNF (122938827): glial cell derived neurotrophic factor [K05452]
* HGF (122927846): hepatocyte growth factor isoform X1 [K05460]
* DRD5 (122929632): D(1B) dopamine receptor [K05840]
* 122942457: D(1C) dopamine receptor [K05840]
* 122920651: solute carrier family 8 (sodium/calcium exchanger) [K05849]
* SLC8A3 (122921955): solute carrier family 8 (sodium/calcium exchanger) [K05849]
* 122936247: solute carrier family 8 (sodium/calcium exchanger) [K05849]
* SLC8A2 (122946758): solute carrier family 8 (sodium/calcium exchanger) [K05849]
* ATP2B1 (122928038): plasma membrane calcium-transporting ATPase 1 isoform X1 [K05850; EC 7.2.2.10]
* ATP2B4 (122933330): plasma membrane calcium-transporting ATPase 4 isoform X1 [K05850; EC 7.2.2.10]
* ATP2B2 (122934544): plasma membrane calcium-transporting ATPase 2 isoform X1 [K05850; EC 7.2.2.10]
* ATP2B3 (122946301): plasma membrane calcium-transporting ATPase 3 isoform X1 [K05850; EC 7.2.2.10]
* PLN (122935011): phospholamban [K05852]
* ATP2A2 (122924546): sarcoplasmic/endoplasmic reticulum calcium ATPase 2 isoform X1 [K05853; EC 7.2.2.10]
* ATP2A3 (122931168): sarcoplasmic/endoplasmic reticulum calcium ATPase 3 [K05853; EC 7.2.2.10]
* ATP2A1 (122944457): sarcoplasmic/endoplasmic reticulum calcium ATPase 1 isoform X1 [K05853; EC 7.2.2.10]
* PLCD1 (122938564): 1-phosphatidylinositol 4,5-bisphosphate phosphodiesterase delta-1 [K05857; EC 3.1.4.11]
* PLCD3 (122941511): 1-phosphatidylinositol 4,5-bisphosphate phosphodiesterase delta-3 [K05857; EC 3.1.4.11]
* PLCD4 (122944861): 1-phosphatidylinositol 4,5-bisphosphate phosphodiesterase delta-4 isoform X1 [K05857; EC 3.1.4.11]
* PLCB3 (122920585): 1-phosphatidylinositol 4,5-bisphosphate phosphodiesterase beta-3 [K05858; EC 3.1.4.11]
* PLCB2 (122921617): 1-phosphatidylinositol 4,5-bisphosphate phosphodiesterase beta-2 isoform X1 [K05858; EC 3.1.4.11]
* PLCB4 (122933746): 1-phosphatidylinositol 4,5-bisphosphate phosphodiesterase beta-4 isoform X1 [K05858; EC 3.1.4.11]
* PLCB1 (122936263): 1-phosphatidylinositol 4,5-bisphosphate phosphodiesterase beta-1 [K05858; EC 3.1.4.11]
* PLCE1 (122940113): LOW QUALITY PROTEIN: 1-phosphatidylinositol 4,5-bisphosphate phosphodiesterase epsilon-1 [K05860; EC 3.1.4.11]
* 122919832: 1-phosphatidylinositol 4,5-bisphosphate phosphodiesterase zeta-1-like [K05861; EC 3.1.4.11]
* PLCZ1 (122928549): 1-phosphatidylinositol 4,5-bisphosphate phosphodiesterase zeta-1 [K05861; EC 3.1.4.11]
* VDAC1 (122928267): voltage-dependent anion channel protein 1 [K05862]
* 122931850: solute carrier family 25 (mitochondrial adenine nucleotide translocator), member 4/5/6/31 [K05863]
* SLC25A4 (122940822): solute carrier family 25 (mitochondrial adenine nucleotide translocator), member 4/5/6/31 [K05863]
* 122944219: solute carrier family 25 (mitochondrial adenine nucleotide translocator), member 4/5/6/31 [K05863]
* SLC25A5 (122946860): solute carrier family 25 (mitochondrial adenine nucleotide translocator), member 4/5/6/31 [K05863]
* TNNC1 (122923360): troponin C, slow skeletal and cardiac muscles [K05865]
* 122935926: troponin C, slow skeletal and cardiac muscles-like [K05865]
* 122930211: calcium/calmodulin-dependent protein kinase type IV-like isoform X1 [K05869; EC 2.7.11.17]
* CAMK4 (122935459): calcium/calmodulin-dependent protein kinase type IV [K05869; EC 2.7.11.17]
* PTK2B (122936340): protein-tyrosine kinase 2-beta [K05871; EC 2.7.10.2]
* PPP3R1 (122935714): calcineurin subunit B type 1 [K06268]
* PHKB (122923473): phosphorylase kinase alpha/beta subunit [K07190]
* PHKA2 (122930528): phosphorylase kinase alpha/beta subunit [K07190]
* ADCY1 (122939040): adenylate cyclase type 1 [K08041; EC 4.6.1.1]
* ADCY3 (122935174): adenylate cyclase type 3 [K08043; EC 4.6.1.1]
* ADCY4 (122923965): adenylate cyclase type 4 [K08044; EC 4.6.1.1]
* ADCY7 (122920478): adenylate cyclase type 7 isoform X1 [K08047; EC 4.6.1.1]
* ADCY9 (122944479): LOW QUALITY PROTEIN: adenylate cyclase type 9 [K08049; EC 4.6.1.1]
* TGFA (122929514): transforming growth factor, alpha [K08774]
* 122944437: transforming growth factor, alpha [K08774]
* CAMK1D (122925391): calcium/calmodulin-dependent protein kinase type 1D [K08794; EC 2.7.11.17]
* CAMK1G (122931920): calcium/calmodulin-dependent protein kinase type 1G [K08794; EC 2.7.11.17]
* CAMK1 (122943022): calcium/calmodulin-dependent protein kinase type 1 isoform X1 [K08794; EC 2.7.11.17]
* 122929462: peptidyl-prolyl cis-trans isomerase-like isoform X1 [K09565; EC 5.2.1.8]
* PPIF (122941142): peptidyl-prolyl cis-trans isomerase F, mitochondrial [K09565; EC 5.2.1.8]
* TNNC2 (122940876): troponin C, skeletal muscle isoform X1 [K12042]
* NOS1 (122935037): nitric oxide synthase, brain isoform X1 [K13240; EC 1.14.13.39]
* 122930441: nitric oxide synthase, inducible-like [K13241; EC 1.14.13.39]
* 122931705: nitric oxide synthase, inducible-like [K13241; EC 1.14.13.39]
* 122938595: nitric oxide synthase, endothelial-like isoform X1 [K13242; EC 1.14.13.39]
* 122938785: nitric oxide synthase, endothelial-like isoform X1 [K13242; EC 1.14.13.39]
* PDE1B (122932857): LOW QUALITY PROTEIN: calcium/calmodulin-dependent 3',5'-cyclic nucleotide phosphodiesterase 1B [K13755; EC 3.1.4.17]
* PDE1C (122938427): calcium/calmodulin-dependent 3',5'-cyclic nucleotide phosphodiesterase 1C isoform X1 [K13755; EC 3.1.4.17]
* PDE1A (122944733): calcium/calmodulin-dependent 3',5'-cyclic nucleotide phosphodiesterase 1A isoform X1 [K13755; EC 3.1.4.17]
* TPCN2 (122920402): two pore calcium channel protein 2 [K14077]
* VDAC2 (122940983): voltage-dependent anion channel protein 2 [K15040]
* VDAC3 (122927291): voltage-dependent anion channel protein 3 [K15041]
* TFEB (122922644): transcription factor EB isoform X1 [K15590]
* ORAI1 (122924536): calcium release-activated calcium channel protein 1 [K16056]
* ORAI2 (122922783): calcium release-activated calcium channel protein 2 [K16057]
* STIM1 (122945045): stromal interaction molecule 1 [K16059]
* TPCN1 (122924327): two pore calcium channel protein 1 [K16896]
* NFATC2 (122940814): nuclear factor of activated T-cells, cytoplasmic 2 isoform X1 [K17332]
* NFATC3 (122920397): nuclear factor of activated T-cells, cytoplasmic 3 isoform X1 [K17333]
* NFATC4 (122923932): nuclear factor of activated T-cells, cytoplasmic 4 isoform X1 [K17334]
* PDGFB (122943591): platelet-derived growth factor subunit B [K17386]
* STIM2 (122940182): stromal interaction molecule 2 [K18196]
* FGF1 (122926404): fibroblast growth factor 1 [K18496]
* FGF2 (122944017): fibroblast growth factor 2 [K18497]
* PRKCB (122945749): protein kinase C beta type isoform X1 [K19662; EC 2.7.11.13]
* PRKCG (122926643): protein kinase C gamma type [K19663; EC 2.7.11.13]
* MCU (122941554): calcium uniporter protein, mitochondrial [K20858]
* FGF23 (122926547): fibroblast growth factor 23 [K22428]
* FGF21 (122926619): fibroblast growth factor 21 [K22429]
* FGF19 (122920787): fibroblast growth factor 19 [K22603]
* 122932411: sarcolipin [K22642]
* SLN (122933236): sarcolipin [K22642]
* MST1 (122922664): hepatocyte growth factor-like protein [K23441]
* 122922825: calsequestrin 2 [K23445]
* TRDN (122935392): triadin [K23449]
* CASQ1 (122921495): calsequestrin 1 [K23468]

The pathway described above: Calcium signaling pathway - Bufo gargarizans (Asiatic toad)
KEGG pathway bgar04020
Class: Environmental Information Processing > Signal transduction

Ca2+ that enters the cell from the outside is a principal source of signal Ca2+. Entry of Ca2+ is driven by the presence of a large electrochemical gradient across the plasma membrane. Cells use this external source of signal Ca2+ by activating various entry channels with widely different properties. The voltage-operated channels (VOCs) are found in excitable cells and generate the rapid Ca2+ fluxes that control fast cellular processes. There are many other Ca2+-entry channels, such as the receptor-operated channels (ROCs), for example the NMDA (N-methyl-D-aspartate) receptors (NMDARs) that respond to glutamate. There also are second-messenger-operated channels (SMOCs) and store-operated channels (SOCs). The other principal source of Ca2+ for signalling is the internal stores that are located primarily in the endoplasmic/sarcoplasmic reticulum (ER/SR), in which inositol-1,4,5-trisphosphate receptors (IP3Rs) or ryanodine receptors (RYRs) regulate the release of Ca2+. The principal activator of these channels is Ca2+ itself and this process of Ca2+-induced Ca2+ release is central to the mechanism of Ca2+ signalling. Various second messengers or modulators also control the release of Ca2+. IP3, which is generated by pathways using different isoforms of phospholipase C (PLCbeta, delta, epsilon, gamma and zeta), regulates the IP3Rs. Cyclic ADP-ribose (cADPR) releases Ca2+ via RYRs. Nicotinic acid adenine dinucleotide phosphate (NAADP) may activate a distinct Ca2+ release mechanism on separate acidic Ca2+ stores. Ca2+ release via the NAADP-sensitive mechanism may also feedback onto either RYRs or IP3Rs. cADPR and NAADP are generated by CD38. This enzyme might be sensitive to the cellular metabolism, as ATP and NADH inhibit it. The influx of Ca2+ from the environment or release from internal stores causes a very rapid and dramatic increase in cytoplasmic calcium concentration, which has been widely exploited for signal transduction. Some proteins, such as troponin C (TnC) involved in muscle contraction, directly bind to and sense Ca2+. However, in other cases Ca2+ is sensed through intermediate calcium sensors such as calmodulin (CALM).
